L-proline degradation

Organism: Physcomitrella patens
Source: MossCyc enzyme list, placed on PMN pathways by enzyme name (computationally predicted pathway/genome database)

Identifier: PROUT-PWY
Synonyms: L-proline utilization
Pathway class: L-proline Degradation
Evidence in the reference record: experimental

Summary (from the reference record of this pathway):
Like in other organisms, proline degradation in plants is catalyzed by sequential actions of two enzymes, proline dehydrogenase 1 and 1-pyrroline-5-carboxylate dehydrogenase. The cofactor of the former is unknown, whereas 1-pyrroline-5-carboxylate dehydrogenase uses both NAD+ and NADP+ as a cofactor, with a preference for NAD+. Both enzymes are localized in the mitochondria [PMID 12223682].

Steps:
1. an electron-transfer quinone + L-proline [in] => an electron-transfer quinol + H+ [in] + (S)-1-pyrroline-5-carboxylate [in] (EC 1.5.5.2; RXN-14903; location: inner membrane (sensu Gram-negative Bacteria))
   enzyme: proline dehydrogenase, encoded by Pp3c5_9640, Pp3s34_450, Pp3c16_2800, Pp3c17_4560
2. H+ + H2O + (S)-1-pyrroline-5-carboxylate <=> L-glutamate 5-semialdehyde (SPONTPRO-RXN; spontaneous)
3. L-glutamate 5-semialdehyde + H2O + NAD+ => L-glutamate + NADH + 2 H+ (EC 1.2.1.88; RXN-14116)
   enzyme: 1-pyrroline-5-carboxylate dehydrogenase, encoded by Pp3c5_4940, Pp3s32_285, Pp3c2_30250

Genes (7): Pp3c5_9640, Pp3s34_450, Pp3c16_2800, Pp3c17_4560, Pp3c5_4940, Pp3s32_285, Pp3c2_30250
